Nitrate reduction (denitrification) in Tropicimonas sediminicola

Class: Nitrogen metabolism. Proteins placed by automatic annotation (unreviewed entries).

Sub-pathway: dinitrogen from nitrate
Step 4 of 4: nitrous-oxide reductase (EC 1.7.2.4). Genes: nosZ (SAMN05421757_11517, A0A239MBB8)
  N2 + 2 Fe(III)-[cytochrome c] + H2O = nitrous oxide + 2 Fe(II)-[cytochrome c] + 2 H(+) [RHEA:43108]
